# RNA biosynthesis > RNA polymerase II-dependent transcription > transcription termination > R-loop removal > type-1A topoisomerase (TOP3b)

Organism: Amborella trichopoda
Source: MapMan bin assignment (PLAZA 5.0)

Genes assigned to this bin (2):
- ATR0686G228
- ATR0686G038

Identifier: 15.3.6.2.3
Parent bin: RNA biosynthesis > RNA polymerase II-dependent transcription > transcription termination > R-loop removal
